Organism: Durio zibethinus
Source: MapMan bin assignment (PLAZA 5.0)

Genes assigned to this bin (2):
- Duzib151G0717
- Duzib212G0911

MapMan bin: Coenzyme metabolism > prenylquinone biosynthesis > ubiquinone biosynthesis > hydroxylase (COQ6)
Identifier: 7.8.3.4
Parent bin: Coenzyme metabolism > prenylquinone biosynthesis > ubiquinone biosynthesis
